A KEGG organism pathway
Organism: Bacillus weihaiensis (Prokaryotes > Bacteria > Bacilli > Bacillus)
The steps and any description are KEGG's general ones. This genome's genes are matched to them by orthology.

Reactions:
  1-Hydroxymethylnaphthalene => 1-Naphthaldehyde. 1-Hydroxymethylnaphthalene + NAD+ <=> 1-Naphthaldehyde + NADH + H+ (R06917, EC 1.1.1.1). Catalysed by S-(hydroxymethyl)glutathione dehydrogenase / alcohol dehydrogenase: A9C19_10680.
  (2-Naphthyl)methanol => 2-Naphthaldehyde. (2-Naphthyl)methanol + NAD+ <=> 2-Naphthaldehyde + NADH + H+ (R06927, EC 1.1.1.1). Catalysed by S-(hydroxymethyl)glutathione dehydrogenase / alcohol dehydrogenase: A9C19_10680.

This pathway is Naphthalene degradation - Bacillus weihaiensis.
KEGG pathway bwh00626
Class: Metabolism > Xenobiotics biodegradation and metabolism
